Organism: Mus musculus (translated from human by orthology)
Evidence: text mining, prediction, high-throughput screens or automatic expansion of pathway diagrams; not curated as such by hand

Text-mined or predicted regulation:
Nr4a1 (Nuclear receptor subfamily 4 group A member 1) induces transcription of [this gene product] [ExTRI; PMID 9798727]
Transcription factors without a cited paper, each regulates transcription of [this gene product]: Cebpa [ARACNe-GTEx, PAZAR, DoRothEA confidence D]; Ctcf, Egr1, Hnf4a, Stat1, Tfap2c [PAZAR, DoRothEA confidence D]; Esr2 [ReMap, DoRothEA confidence D]

Target: Cntfr
Identifier: O88507
Protein name: Ciliary neurotrophic factor receptor subunit alpha